Organism: Exiguobacterium sibiricum 255-15, genome GCF_000019905.1 (Bacilli); 1 of 6 orthologous groups of one pathway present.

- ChiX, Type X secretion system peptidoglycan hydrolase component ChiX (COG6078): EXIG_RS00850 (WP_012369044.1, 210 aa), EXIG_RS07160 (WP_012370265.1, 220 aa)
Not found in this genome: ChiW (COG6077), ChiY (COG6079), ChiZ (COG6080), LydA (COG6081), ZliS (COG3926)

Pathway or system: Type X secretion system.
